Cell cycle organisation > mitosis and meiosis > meiotic recombination > DNA strand exchange > DMC1-recruitment protein (BRCA2)
Elaeis guineensis, MapMan bin assignment (PLAZA 5.0)

Identifier: 13.3.5.4.2
Parent bin: Cell cycle organisation > mitosis and meiosis > meiotic recombination > DNA strand exchange

Genes assigned to this bin (1):
- p5.00_sc00033_p0080
